Core tetrapyrrole biosynthesis in Vitis vinifera

Organism: Vitis vinifera. PlantSEED functional roles with their genes and reactions; genes were assigned by protein similarity to curated Arabidopsis enzymes.

Porphobilinogen synthase (EC 4.2.1.24)
  genes: GSVIVT01008851001
  2 5-Aminolevulinate => 2 H2O + H+ + Porphobilinogen
Porphobilinogen deaminase (EC 2.5.1.61)
  genes: GSVIVT01002505001
  H2O + 4 Porphobilinogen => 4 NH3 + Hydroxymethylbilane
Uroporphyrinogen-III synthase (EC 4.2.1.75)
  genes: GSVIVT01009559001
  Hydroxymethylbilane <=> H2O + UroporphyrinogenIII
Glutamate-1-semialdehyde aminotransferase (EC 5.4.3.8)
  genes: GSVIVT01008589001
  5-Aminolevulinate <=> L-Glutamate1-semialdehyde
Glutamyl-tRNA reductase (EC 1.2.1.70)
  genes: GSVIVT01009241001, GSVIVT01038541001
  NADP + L-Glutamate1-semialdehyde + GLT-tRNAs <=> NADPH + 2 H+ + Charged-GLT-tRNAs
Glutamyl-tRNA synthetase (EC 6.1.1.17)
  genes: GSVIVT01031353001, GSVIVT01031352001
  ATP + L-Glutamate + GLT-tRNAs <=> PPi + AMP + H+ + Charged-GLT-tRNAs

Class: Cofactors

MetaCyc pathways covered: tetrapyrrole biosynthesis I (from glutamate)